LHX3: predicted functional interactions
Reactome functional interaction network. Organism: Homo sapiens.

- LHX3 has a predicted functional interaction (classifier score) with ARID1B (0.91), ARID3A (0.91), FOXK1 (0.91), GABPA (0.88), HOXB1 (0.89), ISL2 (0.93), LHX1 (0.89), LHX4 (0.94), MEF2D (0.91), NFIA (0.88), NFIC (0.91), NR2C2 (0.88), POU3F4 (0.88), SSBP3 (0.93).